L-lysine biosynthesis via AAA pathway in Aquimarina aggregata

Class: Amino-acid biosynthesis. Proteins placed by automatic annotation (unreviewed entries).

Sub-pathway: L-lysine from L-alpha-aminoadipate (fungal route)
Step 3 of 3: saccharopine dehydrogenase (NAD(+), L-lysine-forming) (EC 1.5.1.7). Genes: AWE51_05585 (A0A163AVE2)
  L-saccharopine + NAD(+) + H2O = L-lysine + 2-oxoglutarate + NADH + H(+) [RHEA:12440]
